Ascorbate and aldarate metabolism - Streptomyces sirii
KEGG pathway ssir00053
Organism: Streptomyces sirii (Prokaryotes > Bacteria > Actinomycetota > Streptomyces)
Derived from the reference map by orthology, which does not show that the pathway is active here.
Only part of this genome's gene assignments is listed here.
Class: Metabolism > Carbohydrate metabolism

[Reactions]
* D-Glucuronolactone <=> D-Glucarate. D-Glucuronolactone + NAD+ + 2 H2O <=> D-Glucarate + NADH + H+ (R02957, EC 1.2.1.3). Catalysed by aldehyde dehydrogenase (NAD+): WAB15_13045, WAB15_23375, WAB15_25950.
* D-Glucarate <=> 5-Dehydro-4-deoxy-D-glucarate. D-Glucarate <=> 5-Dehydro-4-deoxy-D-glucarate + H2O (R02752, EC 4.2.1.40). Catalysed by glucarate dehydratase: WAB15_14685.
* 2,5-Dioxopentanoate <=> 2-Oxoglutarate. 2,5-Dioxopentanoate + NADP+ + H2O <=> 2-Oxoglutarate + NADPH + H+ (R00264, EC 1.2.1.3). Catalysed by aldehyde dehydrogenase (NAD+): WAB15_13045, WAB15_23375, WAB15_25950.
* D-Glucarate <=> 2-Dehydro-3-deoxy-D-glucarate. D-Glucarate <=> 2-Dehydro-3-deoxy-D-glucarate + H2O (R08056, EC 4.2.1.40). Catalysed by glucarate dehydratase: WAB15_14685.
